Chorismate biosynthesis in Aspergillus eucalypticola CBS 122712

Class: Metabolic intermediate biosynthesis. Proteins placed by automatic annotation (unreviewed entries).

Sub-pathway: chorismate from D-erythrose 4-phosphate and phosphoenolpyruvate
Step 1 of 7: 3-deoxy-7-phosphoheptulonate synthase (EC 2.5.1.54). Genes: BO83DRAFT_380788 (A0A317UY35)
  D-erythrose 4-phosphate + phosphoenolpyruvate + H2O = 7-phospho-2-dehydro-3-deoxy-D-arabino-heptonate + phosphate [RHEA:14717]
Step 6 of 7: 3-phosphoshikimate 1-carboxyvinyltransferase (EC 2.5.1.19); 3-dehydroquinate synthase (EC 4.2.3.4); 3-dehydroquinate dehydratase (EC 4.2.1.10); shikimate dehydrogenase (NADP(+)) (EC 1.1.1.25); shikimate kinase (EC 2.7.1.71). Genes: BO83DRAFT_305504 (A0A317WAL3)
  3-phosphoshikimate + phosphoenolpyruvate = 5-O-(1-carboxyvinyl)-3-phosphoshikimate + phosphate [RHEA:21256]
  7-phospho-2-dehydro-3-deoxy-D-arabino-heptonate = 3-dehydroquinate + phosphate [RHEA:21968]
  3-dehydroquinate = 3-dehydroshikimate + H2O [RHEA:21096]
  shikimate + NADP(+) = 3-dehydroshikimate + NADPH + H(+) [RHEA:17737]
  shikimate + ATP = 3-phosphoshikimate + ADP + H(+) [RHEA:13121]
Step 7 of 7: chorismate synthase (EC 4.2.3.5). Genes: BO83DRAFT_383375 (A0A317UN52)
  5-O-(1-carboxyvinyl)-3-phosphoshikimate = chorismate + phosphate [RHEA:21020]

Not placed at a step:
Other members. Genes: BO83DRAFT_363120 (A0A317VCB1)
